Fatty acid biosynthesis in Varanus komodoensis

Class: Lipid metabolism. Proteins placed by automatic annotation (unreviewed entries).

Member: 3-hydroxyacyl-[acyl-carrier-protein] dehydratase (EC 4.2.1.59); 3-oxoacyl-[acyl-carrier-protein] reductase (EC 1.1.1.100); beta-ketoacyl-[acyl-carrier-protein] synthase I (EC 2.3.1.41); [acyl-carrier-protein] S-malonyltransferase (EC 2.3.1.39); enoyl-[acyl-carrier-protein] reductase (NADPH, Re-specific) (EC 1.3.1.39); enoyl-[acyl-carrier-protein] reductase (EC 1.3.1.104); [acyl-carrier-protein] S-acetyltransferase (EC 2.3.1.38); oleoyl-[acyl-carrier-protein] hydrolase (EC 3.1.2.14). Genes: ENSVKKG00000000213.1 (A0A8D2ISH3)
  a (3R)-hydroxyacyl-[ACP] = a (2E)-enoyl-[ACP] + H2O [RHEA:13097]
  (3R)-hydroxydecanoyl-[ACP] = (2E)-decenoyl-[ACP] + H2O [RHEA:41860]
  a (3R)-hydroxyacyl-[ACP] + NADP(+) = a 3-oxoacyl-[ACP] + NADPH + H(+) [RHEA:17397]
  a fatty acyl-[ACP] + malonyl-[ACP] + H(+) = a 3-oxoacyl-[ACP] + holo-[ACP] + CO2 [RHEA:22836]
  holo-[ACP] + malonyl-CoA = malonyl-[ACP] + CoA [RHEA:41792]
  tetradecanoyl-[ACP] + malonyl-[ACP] + H(+) = 3-oxohexadecanoyl-[ACP] + holo-[ACP] + CO2 [RHEA:41900]
  decanoyl-[ACP] + malonyl-[ACP] + H(+) = 3-oxododecanoyl-[ACP] + holo-[ACP] + CO2 [RHEA:41868]
  hexanoyl-[ACP] + malonyl-[ACP] + H(+) = 3-oxooctanoyl-[ACP] + holo-[ACP] + CO2 [RHEA:41836]
  octanoyl-[ACP] + malonyl-[ACP] + H(+) = 3-oxodecanoyl-[ACP] + holo-[ACP] + CO2 [RHEA:41852]
  dodecanoyl-[ACP] + malonyl-[ACP] + H(+) = 3-oxotetradecanoyl-[ACP] + holo-[ACP] + CO2 [RHEA:41884]
  butanoyl-[ACP] + malonyl-[ACP] + H(+) = 3-oxohexanoyl-[ACP] + holo-[ACP] + CO2 [RHEA:41820]
  a 2,3-saturated acyl-[ACP] + NADP(+) = a (2E)-enoyl-[ACP] + NADPH + H(+) [RHEA:22564]
  (3R)-hydroxyhexadecanoyl-[ACP] = (2E)-hexadecenoyl-[ACP] + H2O [RHEA:41908]
  3-oxohexanoyl-[ACP] + NADPH + H(+) = (3R)-hydroxyhexanoyl-[ACP] + NADP(+) [RHEA:41824]
  hexadecanoyl-[ACP] + malonyl-[ACP] + H(+) = 3-oxooctadecanoyl-[ACP] + holo-[ACP] + CO2 [RHEA:41916]
  3-oxooctanoyl-[ACP] + NADPH + H(+) = (3R)-hydroxyoctanoyl-[ACP] + NADP(+) [RHEA:41840]
  (3R)-hydroxytetradecanoyl-[ACP] = (2E)-tetradecenoyl-[ACP] + H2O [RHEA:41892]
  (3R)-hydroxyhexanoyl-[ACP] = (2E)-hexenoyl-[ACP] + H2O [RHEA:41828]
  3-oxodecanoyl-[ACP] + NADPH + H(+) = (3R)-hydroxydecanoyl-[ACP] + NADP(+) [RHEA:41856]
  (3R)-hydroxybutanoyl-[ACP] = (2E)-butenoyl-[ACP] + H2O [RHEA:41808]
  (2E)-butenoyl-[ACP] + NADPH + H(+) = butanoyl-[ACP] + NADP(+) [RHEA:41812]
  3-oxobutanoyl-[ACP] + NADPH + H(+) = (3R)-hydroxybutanoyl-[ACP] + NADP(+) [RHEA:41804]
  (3R)-hydroxydodecanoyl-[ACP] = (2E)-dodecenoyl-[ACP] + H2O [RHEA:41876]
  (3R)-hydroxyoctanoyl-[ACP] = (2E)-octenoyl-[ACP] + H2O [RHEA:41844]
  3-oxohexadecanoyl-[ACP] + NADPH + H(+) = (3R)-hydroxyhexadecanoyl-[ACP] + NADP(+) [RHEA:41904]
  3-oxooctadecanoyl-[ACP] + NADPH + H(+) = (3R)-hydroxyoctadecanoyl-[ACP] + NADP(+) [RHEA:41920]
  holo-[ACP] + acetyl-CoA = acetyl-[ACP] + CoA [RHEA:41788]
  3-oxododecanoyl-[ACP] + NADPH + H(+) = (3R)-hydroxydodecanoyl-[ACP] + NADP(+) [RHEA:41872]
  (2E)-octenoyl-[ACP] + NADPH + H(+) = octanoyl-[ACP] + NADP(+) [RHEA:41848]
  (3R)-hydroxyoctadecanoyl-[ACP] = (2E)-octadecenoyl-[ACP] + H2O [RHEA:41924]
  (2E)-octadecenoyl-[ACP] + NADPH + H(+) = octadecanoyl-[ACP] + NADP(+) [RHEA:41928]
  (2E)-decenoyl-[ACP] + NADPH + H(+) = decanoyl-[ACP] + NADP(+) [RHEA:41864]
  (2E)-dodecenoyl-[ACP] + NADPH + H(+) = dodecanoyl-[ACP] + NADP(+) [RHEA:41880]
  acetyl-[ACP] + malonyl-[ACP] + H(+) = 3-oxobutanoyl-[ACP] + holo-[ACP] + CO2 [RHEA:41800]
  3-oxotetradecanoyl-[ACP] + NADPH + H(+) = (3R)-hydroxytetradecanoyl-[ACP] + NADP(+) [RHEA:41888]
  (2E)-hexenoyl-[ACP] + NADPH + H(+) = hexanoyl-[ACP] + NADP(+) [RHEA:41832]
  (2E)-hexadecenoyl-[ACP] + NADPH + H(+) = hexadecanoyl-[ACP] + NADP(+) [RHEA:41912]
  (2E)-tetradecenoyl-[ACP] + NADPH + H(+) = tetradecanoyl-[ACP] + NADP(+) [RHEA:41896]
  hexadecanoyl-[ACP] + H2O = hexadecanoate + holo-[ACP] + H(+) [RHEA:41932]
  tetradecanoyl-[ACP] + H2O = tetradecanoate + holo-[ACP] + H(+) [RHEA:30123]
Member: very-long-chain 3-oxoacyl-CoA synthase (EC 2.3.1.199). Genes: ELOVL1 (A0A8D2J169)
  a very-long-chain acyl-CoA + malonyl-CoA + H(+) = a very-long-chain 3-oxoacyl-CoA + CO2 + CoA [RHEA:32727]
Member: very-long-chain 3-oxoacyl-CoA synthase (EC 2.3.1.199). Genes: ELOVL6 (A0A8D2L112)
  a very-long-chain acyl-CoA + malonyl-CoA + H(+) = a very-long-chain 3-oxoacyl-CoA + CO2 + CoA [RHEA:32727]
  hexadecanoyl-CoA + malonyl-CoA + H(+) = 3-oxooctadecanoyl-CoA + CO2 + CoA [RHEA:35315]
  (9Z,12Z)-octadecadienoyl-CoA + malonyl-CoA + H(+) = (11Z,14Z)-3-oxoicosa-11,14-dienoyl-CoA + CO2 + CoA [RHEA:36503]
  (9Z)-octadecenoyl-CoA + malonyl-CoA + H(+) = 3-oxo-(11Z)-eicosenoyl-CoA + CO2 + CoA [RHEA:36511]
  (9Z,12Z,15Z)-octadecatrienoyl-CoA + malonyl-CoA + H(+) = (11Z,14Z,17Z)-3-oxoeicosatrienoyl-CoA + CO2 + CoA [RHEA:36523]
  (9Z)-hexadecenoyl-CoA + malonyl-CoA + H(+) = 3-oxo-(11Z)-octadecenoyl-CoA + CO2 + CoA [RHEA:39675]
  tetradecanoyl-CoA + malonyl-CoA + H(+) = 3-oxohexadecanoyl-CoA + CO2 + CoA [RHEA:39167]
  dodecanoyl-CoA + malonyl-CoA + H(+) = 3-oxotetradecanoyl-CoA + CO2 + CoA [RHEA:60140]
Member: [acyl-carrier-protein] S-malonyltransferase (EC 2.3.1.39). Genes: MCAT (A0A8D2LVG1), ENSVKKG00000017854.1 (A0A8D2LVM2), ENSVKKG00000017861.1 (A0A8D2Q8I8)
  holo-[ACP] + malonyl-CoA = malonyl-[ACP] + CoA [RHEA:41792]
Member: very-long-chain (3R)-3-hydroxyacyl-CoA dehydratase (EC 4.2.1.134). Genes: ENSVKKG00000002779.1 (A0A8D2J4P5), HACD2 (A0A8D2LDH3), HACD3 (A0A8D2LS28), ENSVKKG00000014832.1 (A0A8D2Q618)
  a very-long-chain (3R)-3-hydroxyacyl-CoA = a very-long-chain (2E)-enoyl-CoA + H2O [RHEA:45812]
  (3R)-hydroxyhexadecanoyl-CoA = (2E)-hexadecenoyl-CoA + H2O [RHEA:39159]
